Organism: Kribbella caucasensis. Proteins placed by automatic annotation (unreviewed entries).

Member: phenylacetate--CoA ligase (EC 6.2.1.30). Genes: EV643_101403 (A0A4R6KS29)
  2-phenylacetate + ATP + CoA = phenylacetyl-CoA + AMP + diphosphate [RHEA:20956]

Pathway: phenylacetate degradation (aromatic compound metabolism) in Kribbella caucasensis.
